Glycolysis / Gluconeogenesis in Anaerostipes hominis (ex Lee et al. 2021)
Subsystem of 2025494.3 (emmamglass/ProbioticsAndWomensHealth), a genome-scale metabolic model of Anaerostipes hominis (ex Lee et al. 2021). It holds 28 reactions and 77 genes.
The model file names no subsystems; reactions are grouped by the subsystem or pathway that their identifiers have in BiGG, VMH, KEGG or MetaCyc, so a group may be only a fragment of its pathway.
Gene identifiers with a prefix, such as acac:EYQ97_10485, appear to be sequence matches in KEGG and can belong to other species.

1. Protein-N(pai)-phosphohistidine:sugar N(pai)-phosphotransferase, EC 2.7.1.69
   Salicin + Protein N-pros-phosphohistidine <=> Salicin-6P + Protein histidine  (cytosol)
   Genes: acac:EYQ97_10485 or aarg:Aargi30884_22850 or caer:CSV91_04555 or acac:EYQ97_01340 or rto:RTO_30100

2. Salicin 6-phosphate glucohydrolase, EC 3.2.1.86
   Salicin-6P + H2O <=> Saligenin + beta-D-Glucose 6-phosphate  (cytosol)
   Genes: cbv:U729_2122 or sof:NCTC11214_02786 or bprl:CL2_25070 or csr:Cspa_c09550 or cbt:CLH_1430 or acel:acsn021_18680

3. Glucokinase, EC 2.7.1.1, 2.7.1.2
   beta-D-Glucose + ATP <=> beta-D-Glucose 6-phosphate + ADP + H+  (cytosol)
   Genes: rbp:B6259_01985 or bstg:WT74_04680 or jas:FJQ89_01375 or acac:EYQ97_03470 or bprl:CL2_19930 or jag:GJA_2998 or myl:C3E77_01360 or aon:DEH84_11885 or miu:ABE85_02535

4. Arbutin 6-phosphate glucohydrolase, EC 3.2.1.86
   Arbutin-6P + H2O <=> Quinol + beta-D-Glucose 6-phosphate  (cytosol)
   Genes: cbv:U729_2122 or sof:NCTC11214_02786 or bprl:CL2_25070 or csr:Cspa_c09550 or cbt:CLH_1430 or acel:acsn021_18680

5. Glucose-6-Phosphate Isomerase, EC 5.1.3.15, 5.3.1.9
   D-glucose-6-phosphate <=> beta-D-Glucose 6-phosphate  (cytosol)
   Genes: acac:EYQ97_00220

6. Glucose-6-Phosphate Isomerase, EC 5.3.1.9
   beta-D-Glucose 6-phosphate <=> D-fructose-6-phosphate  (cytosol)
   Genes: acac:EYQ97_00220

7. Protein-N(pai)-phosphohistidine:sugar N(pai)-phosphotransferase, EC 2.7.1.69
   Protein N-pros-phosphohistidine + ALPHA-D-GLUCOSE <=> Protein histidine + 6-O-phosphonato-alpha-D-glucopyranose  (cytosol)
   Genes: acac:EYQ97_10485 or aarg:Aargi30884_22850 or caer:CSV91_04555 or arf:AR1Y2_1254 or acac:EYQ97_01340 or rto:RTO_30100 or caer:CSV91_04545 or vpi:BW732_08365

8. Protein-N(pai)-phosphohistidine:sugar N(pai)-phosphotransferase, EC 2.7.1.69
   Ursin + Protein N-pros-phosphohistidine <=> Arbutin-6P + Protein histidine  (cytosol)
   Genes: acac:EYQ97_10485 or aarg:Aargi30884_22850 or caer:CSV91_04555 or acac:EYQ97_01340 or rto:RTO_30100

9. ATP:alpha-D-glucose 6-phosphotransferase, EC 2.7.1.1, 2.7.1.2
   ATP + ALPHA-D-GLUCOSE <=> ADP + 6-O-phosphonato-alpha-D-glucopyranose + H+  (cytosol)
   Genes: rbp:B6259_01985 or bstg:WT74_04680 or jas:FJQ89_01375 or acac:EYQ97_03470 or bprl:CL2_19930 or jag:GJA_2998 or myl:C3E77_01360 or aon:DEH84_11885 or miu:ABE85_02535

10. RXN-6182, EC 5.3.1.9
   6-O-phosphonato-alpha-D-glucopyranose <=> 6-O-phosphonato-beta-D-fructofuranose  (cytosol)
   Genes: acac:EYQ97_00220

11. D-fructose 1,6-diphosphatase, EC 3.1.3.11
   H2O + 1,6-di-O-phosphonato-beta-D-fructofuranose <=> Phosphate + 6-O-phosphonato-beta-D-fructofuranose  (cytosol)
   Genes: acac:EYQ97_04505

12. 6-phosphofructokinase, EC 2.7.1.11
   ATP + 6-O-phosphonato-beta-D-fructofuranose <=> ADP + H+ + 1,6-di-O-phosphonato-beta-D-fructofuranose  (cytosol)
   Genes: arf:AR1Y2_2927 or arf:AR1Y2_0519 or acac:EYQ97_11135

13. 1,6-Diphosphofructose aldolase, EC 4.1.2.13
   1,6-di-O-phosphonato-beta-D-fructofuranose <=> Glycerone-phosphate + Glyceraldehyde3-phosphate  (cytosol)
   Genes: bprl:CL2_19910 or acac:EYQ97_14470 or acac:EYQ97_02305 or acac:EYQ97_08020 or bthv:CQJ30_17465 or acac:EYQ97_15530 or acac:EYQ97_10805 or hor:Hore_18020 or arf:AR1Y2_0119 or acac:EYQ97_11970 or bprl:CL2_19920 or acac:EYQ97_14895 or arf:AR1Y2_3016 or arf:AR1Y2_3035

14. Triosephosphate Isomerase, EC 5.3.1.1
   Glyceraldehyde3-phosphate <=> Glycerone-phosphate  (cytosol)
   Genes: acac:EYQ97_03245 or acac:EYQ97_01095 or acac:EYQ97_10670

15. 3-phosphoglyceraldehyde dehydrogenase, EC 1.2.1.12, 1.2.1.59
   NAD + Phosphate + Glyceraldehyde3-phosphate <=> NADH + H+ + 1,3-Bisphospho-D-glycerate  (cytosol)
   Genes: acac:EYQ97_10680

16. 3-PGK, EC 2.7.2.3
   ATP + 3-Phosphoglycerate <=> 1,3-Bisphospho-D-glycerate + ADP  (cytosol)
   Genes: dsd:GD606_04755 or acac:EYQ97_10675

17. Phosphoglucomutase, EC 5.4.2.2, 5.4.2.5
   Glucose-1-phosphate <=> D-glucose-6-phosphate  (cytosol)
   Genes: scou:SCORR_v1c07590 or acac:EYQ97_00235

18. ALCOHOL-DEHYDROG-RXN, EC 1.1.1.1, 1.1.1.71
   Ethanol + NAD <=> NADH + H+ + Acetaldehyde  (cytosol)
   Genes: acac:EYQ97_13520 or vsc:VSVS12_03338 or vim:GWK91_09725 or acac:EYQ97_05440 or ock:EXM22_12425

19. Aldehyde Dehydrogenase, Putative (Aldh), EC 1.2.1.3, 1.2.1.5
   H2O + NAD + Acetaldehyde <=> NADH + Acetate + 2 H+  (cytosol)
   Genes: acac:EYQ97_08690

20. (S)-Lactate:NAD+ oxidoreductase, EC 1.1.1.27
   L-Lactate + NAD <=> NADH + Pyruvate + H+  (cytosol)
   Genes: acac:EYQ97_05615 or acac:EYQ97_06995

21. pyruvate dehydrogenase E1 component alpha subunit, EC 1.2.4.1, 2.2.1.6, 4.1.1.1
   Pyruvate + TPP + H+ => CO2 + 2-Hydroxyethyl-ThPP  (cytosol)
   Genes: acac:EYQ97_06765 or acac:EYQ97_10155 or acac:EYQ97_06760 or acac:EYQ97_07395 or acac:EYQ97_08245

22. pyruvate synthase, EC 1.2.7.-, 1.2.7.1
   2 Oxidizedferredoxin + CoA + Pyruvate <=> 2 Reducedferredoxin + CO2 + Acetyl-CoA + H+  (cytosol)
   Genes: ruk:A4V00_00605 or acac:EYQ97_02530

23. ATP:pyruvate 2-O-phosphotransferase, EC 2.7.1.40
   ADP + Phosphoenolpyruvate + H+ <=> ATP + Pyruvate  (cytosol)
   Genes: acac:EYQ97_06255

24. Alpha-D-Glucose-1-Phosphate Phosphohydrolase, EC 3.1.3.10
   H2O + Glucose-1-phosphate => Phosphate + ALPHA-D-GLUCOSE  (cytosol)
   Genes: csr:Cspa_c22530

25. ATP:oxaloacetate carboxy-lyase (transphosphorylating), EC 4.1.1.49
   ATP + Oxaloacetate <=> ADP + CO2 + Phosphoenolpyruvate  (cytosol)
   Genes: acac:EYQ97_17055

26. 14-3-2-protein, EC 4.2.1.11
   2-Phospho-D-glycerate <=> H2O + Phosphoenolpyruvate  (cytosol)
   Genes: acac:EYQ97_12310 or acac:EYQ97_10655

27. 2-Phospho-D-glycerate 2,3-phosphomutase, EC 5.4.2.1, 5.4.2.11, 5.4.2.12
   3-Phosphoglycerate <=> 2-Phospho-D-glycerate  (cytosol)
   Genes: bfz:BAU07_20080 or acac:EYQ97_02015 or acac:EYQ97_10660

28. Aldose 1-epimerase, EC 5.1.3.3
   D-Glucose <=> beta-D-Glucose  (cytosol)
   Genes: acac:EYQ97_12960 or bprl:CL2_09530 or cbe:Cbei_4465 or cbe:Cbei_3518